Organism: Chlamydomonas reinhardtii
Source: MapMan bin assignment (PLAZA 5.0)

Genes assigned to this bin (1):
- CHLRE_11g467707v5 (uncharacterized protein)

MapMan bin: Cellular respiration > oxidative phosphorylation > ATP synthase complex > peripheral MF1 subcomplex > subunit delta_
Identifier: 2.4.6.2.5
Parent bin: Cellular respiration > oxidative phosphorylation > ATP synthase complex > peripheral MF1 subcomplex
